Pathway: Biosynthesis of various antibiotics - Exiguobacterium profundum
KEGG pathway epf00998
Organism: Exiguobacterium profundum (Prokaryotes > Bacteria > Bacilli > Exiguobacterium)
Genes are placed on KEGG's reference pathway by orthology. The organism may not use every step.
Class: Metabolism > Biosynthesis of other secondary metabolites

[Reactions]
* Anthraniloyl-CoA => 2-Methylquinolin-4-ol. Anthraniloyl-CoA + 2 Malonyl-CoA <=> 2-Methylquinolin-4-ol + 3 CO2 + 3 CoA (R12049, EC 2.3.1.-). Catalysed by acyl carrier protein: acpP (OE059_09200).
* Kanosamine 6-phosphate => Kanosamine. Kanosamine 6-phosphate + H2O <=> Kanosamine + Orthophosphate (R10547, EC 3.1.3.92). Catalysed by kanosamine-6-phosphate phosphatase: OE059_01360.
